# Carbon fixation in photosynthetic organisms - Brevibacillus sedimenti
KEGG pathway ased00710
Organism: Brevibacillus sedimenti (Prokaryotes > Bacteria > Bacilli > Brevibacillus)
Projected from a reference pathway through KEGG orthologs, so not all of it need apply to this organism.
Only part of this genome's gene assignments is listed here.
Class: Metabolism > Energy metabolism

## Reductive pentose phosphate cycle (Calvin cycle) (module M00165, partly present)
Step 1: CO2 + D-Ribulose 1,5-bisphosphate => 3-Phospho-D-glycerate. Reaction R00024.
Step 2: 3-Phospho-D-glycerate => 3-Phospho-D-glyceroyl phosphate. ATP + 3-Phospho-D-glycerate <=> ADP + 3-Phospho-D-glyceroyl phosphate (R01512, EC 2.7.2.3). Catalysed by phosphoglycerate kinase: IRT44_03230.
Step 3: 3-Phospho-D-glyceroyl phosphate => D-Glyceraldehyde 3-phosphate. D-Glyceraldehyde 3-phosphate + Orthophosphate + NAD+ <=> 3-Phospho-D-glyceroyl phosphate + NADH + H+ (R01061, EC 1.2.1.12, 1.2.1.59). Catalysed by glyceraldehyde 3-phosphate dehydrogenase (phosphorylating): gap (IRT44_03235); glyceraldehyde-3-phosphate dehydrogenase (NAD(P)+) (phosphorylating): IRT44_10485. Alternatively: D-Glyceraldehyde 3-phosphate + Orthophosphate + NADP+ <=> 3-Phospho-D-glyceroyl phosphate + NADPH + H+ (R01063, EC 1.2.1.59). Catalysed by glyceraldehyde-3-phosphate dehydrogenase (NAD(P)+) (phosphorylating): IRT44_10485.
Step 4: D-Glyceraldehyde 3-phosphate <=> Glycerone phosphate (R01015, EC 5.3.1.1). Catalysed by triosephosphate isomerase (TIM): IRT44_03225.
Step 5: D-Glyceraldehyde 3-phosphate + Glycerone phosphate => D-Fructose 1,6-bisphosphate. D-Fructose 1,6-bisphosphate <=> Glycerone phosphate + D-Glyceraldehyde 3-phosphate (R01068, EC 4.1.2.13). Catalysed by fructose-bisphosphate aldolase, class II: fba (IRT44_04275).
Step 6: D-Fructose 1,6-bisphosphate => D-Fructose 6-phosphate. D-Fructose 1,6-bisphosphate + H2O <=> D-Fructose 6-phosphate + Orthophosphate (R00762, EC 3.1.3.11). Catalysed by fructose-1,6-bisphosphatase II: glpX (IRT44_02075), glpX (IRT44_04260).
Step 7: D-Fructose 6-phosphate + D-Glyceraldehyde 3-phosphate <=> D-Erythrose 4-phosphate + D-Xylulose 5-phosphate (R01067, EC 2.2.1.1). Catalysed by transketolase: tkt (IRT44_01075).
Step 8: D-Erythrose 4-phosphate + Glycerone phosphate => Sedoheptulose 1,7-bisphosphate. Sedoheptulose 1,7-bisphosphate <=> Glycerone phosphate + D-Erythrose 4-phosphate (R01829, EC 4.1.2.13). Catalysed by fructose-bisphosphate aldolase, class II: fba.
Step 9: From the product of step 7: D-Erythrose 4-phosphate + D-Fructose 6-phosphate => Sedoheptulose 7-phosphate + D-Glyceraldehyde 3-phosphate. Sedoheptulose 7-phosphate + D-Glyceraldehyde 3-phosphate <=> D-Erythrose 4-phosphate + D-Fructose 6-phosphate (R08575, EC 2.2.1.2). Catalysed by transaldolase: fsa (IRT44_04270).
Step 10: From the product of step 8: Sedoheptulose 1,7-bisphosphate => Sedoheptulose 7-phosphate. Reaction R01845.
Step 11: Sedoheptulose 7-phosphate + D-Glyceraldehyde 3-phosphate <=> D-Ribose 5-phosphate + D-Xylulose 5-phosphate (R01641, EC 2.2.1.1). Catalysed by transketolase: tkt.
Step 12: D-Ribose 5-phosphate <=> D-Ribulose 5-phosphate (R01056, EC 5.3.1.6). Catalysed by ribose 5-phosphate isomerase B: rpiB (IRT44_04195).
Step 13: From the product of step 11: D-Xylulose 5-phosphate => D-Ribulose 5-phosphate. D-Ribulose 5-phosphate <=> D-Xylulose 5-phosphate (R01529, EC 5.1.3.1). Catalysed by ribulose-phosphate 3-epimerase: IRT44_17960.
Step 14: D-Ribulose 5-phosphate => D-Ribulose 1,5-bisphosphate. Reaction R01523.

## Further reactions
  Oxaloacetate => (S)-Malate. (S)-Malate + NAD+ <=> Oxaloacetate + NADH + H+ (R00342, EC 1.1.1.37). Catalysed by malate dehydrogenase: mdh (IRT44_10395).
  Oxaloacetate => Phosphoenolpyruvate. ATP + Oxaloacetate <=> ADP + Phosphoenolpyruvate + CO2 (R00341, EC 4.1.1.49). Catalysed by phosphoenolpyruvate carboxykinase (ATP): pckA (IRT44_02365).
